2-deoxy-D-ribose 1-phosphate degradation in Clostridium liquoris

Class: Carbohydrate degradation. Proteins placed by automatic annotation (unreviewed entries).

Sub-pathway: D-glyceraldehyde 3-phosphate and acetaldehyde from 2-deoxy-alpha-D-ribose 1-phosphate
Step 2 of 2: deoxyribose-phosphate aldolase (EC 4.1.2.4). Genes: deoC1 (CLLI_13180, A0A2T0B4C1)
  2-deoxy-D-ribose 5-phosphate = D-glyceraldehyde 3-phosphate + acetaldehyde [RHEA:12821]
